A KEGG organism pathway
Organism: Drosophila miranda (Eukaryotes > Animals > Insects > Diptera)
The steps and any description are KEGG's general ones. This genome's genes are matched to them by orthology.

Reaction sequence 1
Step 1: L-Glutamate => 4-Aminobutanoate. L-Glutamate <=> 4-Aminobutanoate + CO2 (R00261, EC 4.1.1.15). Catalysed by glutamate decarboxylase: Gad1 (108153388).
Step 2: 4-Aminobutanoate <=> Succinate semialdehyde. 4-Aminobutanoate + 2-Oxoglutarate <=> Succinate semialdehyde + L-Glutamate (R01648, EC 2.6.1.19). Catalysed by 4-aminobutyrate aminotransferase / (S)-3-amino-2-methylpropionate transaminase: Gabat (108153319).
Step 3: Succinate semialdehyde => Succinate. Succinate semialdehyde + NAD+ + H2O <=> Succinate + NADH + H+ (R00713, EC 1.2.1.24). Catalysed by succinate-semialdehyde dehydrogenase: Ssadh (108157182).

Further reactions
- L-Glutamate <=> Ammonia + 2-Oxoglutarate. L-Glutamate + NAD+ + H2O <=> 2-Oxoglutarate + Ammonia + NADH + H+ (R00243, EC 1.4.1.3). Catalysed by glutamate dehydrogenase (NAD(P)+): 108153767, bb8 (108155888), Gdh (108156248).
- L-Glutamine + 2-Oxoglutarate => L-Glutamate. 2 L-Glutamate + NAD+ <=> L-Glutamine + 2-Oxoglutarate + NADH + H+ (R00093, EC 1.4.1.14). Catalysed by glutamate synthase (NADH): 108152363.
- L-Glutamate <=> Ammonia + 2-Oxoglutarate. L-Glutamate + NADP+ + H2O <=> 2-Oxoglutarate + Ammonia + NADPH + H+ (R00248, EC 1.4.1.3). Catalysed by glutamate dehydrogenase (NAD(P)+): 108153767, bb8, Gdh.
- L-Glutamate => L-Glutamine. ATP + L-Glutamate + Ammonia <=> ADP + Orthophosphate + L-Glutamine (R00253, EC 6.3.1.2). Catalysed by glutamine synthetase: Gs1 (108161847), Gs2 (108164726).
- L-Glutamine => Ammonia + L-Glutamate. L-Glutamine + H2O <=> L-Glutamate + Ammonia (R00256, EC 3.5.1.2, 6.3.5.5). Catalysed by glutaminase: 108159167; carbamoyl-phosphate synthase / aspartate carbamoyltransferase / dihydroorotase: rudimentary (108158165).
- L-Glutamine => Carbamoyl phosphate. 2 ATP + L-Glutamine + HCO3- + H2O <=> 2 ADP + Orthophosphate + L-Glutamate + Carbamoyl phosphate (R00575, EC 6.3.5.5). Catalysed by carbamoyl-phosphate synthase / aspartate carbamoyltransferase / dihydroorotase: rudimentary.
- 2-Oxoglutaramate => 2-Oxoglutarate. 2-Oxoglutaramate + H2O <=> 2-Oxoglutarate + Ammonia (R00269, EC 3.5.1.3). Catalysed by omega-amidase: 108154366, 108155775.
- L-Glutamine => D-Glucosamine 6-phosphate. L-Glutamine + D-Fructose 6-phosphate <=> L-Glutamate + D-Glucosamine 6-phosphate (R00768, EC 2.6.1.16). Catalysed by glutamine---fructose-6-phosphate transaminase (isomerizing): Gfat2 (108157073), 108157100.
- L-Glutamine => 5-Phosphoribosylamine. 5-Phosphoribosylamine + Diphosphate + L-Glutamate <=> L-Glutamine + 5-Phospho-alpha-D-ribose 1-diphosphate + H2O (R01072, EC 2.4.2.14). Catalysed by amidophosphoribosyltransferase: 108152877, 108154852.
- (S)-1-Pyrroline-5-carboxylate <=> L-Glutamate. (S)-1-Pyrroline-5-carboxylate + NAD+ + 2 H2O <=> L-Glutamate + NADH + H+ (R00707, EC 1.2.1.88). Catalysed by 1-pyrroline-5-carboxylate dehydrogenase: P5CDh1 (108153057).
- (S)-1-Pyrroline-5-carboxylate <=> L-Glutamate. (S)-1-Pyrroline-5-carboxylate + NADP+ + 2 H2O <=> L-Glutamate + NADPH + H+ (R00708, EC 1.2.1.88). Catalysed by 1-pyrroline-5-carboxylate dehydrogenase: P5CDh1.
- L-Alanine <=> Pyruvate. L-Alanine + 2-Oxoglutarate <=> Pyruvate + L-Glutamate (R00258, EC 2.6.1.2). Catalysed by alanine transaminase: 108164610.
- L-Alanine => Pyruvate. L-Alanine + Glyoxylate <=> Pyruvate + Glycine (R00369, EC 2.6.1.44). Catalysed by alanine-glyoxylate transaminase / (R)-3-amino-2-methylpropionate-pyruvate transaminase: 108152459; alanine-glyoxylate transaminase / serine-glyoxylate transaminase / serine-pyruvate transaminase: Agxt (108165472).
- 2-Oxosuccinamate => Oxaloacetate. 2-Oxosuccinamate + H2O <=> Oxaloacetate + Ammonia (R00348, EC 3.5.1.3). Catalysed by omega-amidase: 108154366, 108155775.
- L-Aspartate <=> Oxaloacetate. L-Aspartate + 2-Oxoglutarate <=> Oxaloacetate + L-Glutamate (R00355, EC 2.6.1.1). Catalysed by aspartate aminotransferase, cytoplasmic: 108158797, 108162238; aspartate aminotransferase, mitochondrial: Got2 (108163029).
- D-Aspartate => Oxaloacetate. D-Aspartate + H2O + Oxygen <=> Oxaloacetate + Ammonia + Hydrogen peroxide (R00359, EC 1.4.3.1). Catalysed by D-aspartate oxidase: 108159619, 117187825.
- L-Asparagine => L-Aspartate. L-Asparagine + H2O <=> L-Aspartate + Ammonia (R00485, EC 3.5.1.1). Catalysed by L-asparaginase / beta-aspartyl-peptidase: 108164201.
- L-Aspartate <=> L-Asparagine. ATP + L-Aspartate + L-Glutamine + H2O <=> AMP + Diphosphate + L-Asparagine + L-Glutamate (R00578, EC 6.3.5.4). Catalysed by asparagine synthase (glutamine-hydrolysing): 108152803, 117186245.
- L-Aspartate => N6-(1,2-Dicarboxyethyl)-AMP. GTP + IMP + L-Aspartate <=> GDP + Orthophosphate + N6-(1,2-Dicarboxyethyl)-AMP (R01135, EC 6.3.4.4). Catalysed by adenylosuccinate synthase: Adss (108155667).
- N6-(1,2-Dicarboxyethyl)-AMP => Fumarate. N6-(1,2-Dicarboxyethyl)-AMP <=> Fumarate + AMP (R01083, EC 4.3.2.2). Catalysed by adenylosuccinate lyase: Adsl (108156345).
- L-Aspartate => N-Carbamoyl-L-aspartate. Carbamoyl phosphate + L-Aspartate <=> Orthophosphate + N-Carbamoyl-L-aspartate (R01397, EC 2.1.3.2). Catalysed by carbamoyl-phosphate synthase / aspartate carbamoyltransferase / dihydroorotase: rudimentary.
- L-Aspartate => N-(L-Arginino)succinate. ATP + L-Citrulline + L-Aspartate <=> AMP + Diphosphate + N-(L-Arginino)succinate (R01954, EC 6.3.4.5). Catalysed by argininosuccinate synthase: Ass (108156891).
- N-(L-Arginino)succinate => Fumarate. N-(L-Arginino)succinate <=> Fumarate + L-Arginine (R01086, EC 4.3.2.1). Catalysed by argininosuccinate lyase: Argl (108162339).

This pathway is Alanine, aspartate and glutamate metabolism - Drosophila miranda.
KEGG pathway dmn00250
Class: Metabolism > Amino acid metabolism

Modules complete in this genome
- GABA (gamma-Aminobutyrate) shunt (M00027)
